A KEGG organism pathway
Organism: Candidatus Haliotispira prima (Prokaryotes > Bacteria > Spirochaetota > Haliotispira)
The steps and any description are KEGG's general ones. This genome's genes are matched to them by orthology.
Only part of this genome's gene assignments is listed here.

Genes:
* dnaB (P0082_08630): replicative DNA helicase [K02314; EC 5.6.2.3]
* dnaG (P0082_12230): DNA primase [K02316; EC 2.7.7.101]
* dnaE (P0082_01840): DNA polymerase III subunit alpha [K02337; EC 2.7.7.7]
* dnaN (P0082_10950): DNA polymerase III subunit beta [K02338; EC 2.7.7.7]
* ssb (P0082_08615): single-strand DNA-binding protein [K03111]
* ssb (P0082_08705): single-strand DNA-binding protein [K03111]

This pathway is DNA replication - Candidatus Haliotispira prima.
KEGG pathway hpri03030
Class: Genetic Information Processing > Replication and repair
